Pathway: beta-Lactam resistance - Campylobacter lari RM2100
KEGG pathway cla01501
Organism: Campylobacter lari RM2100 (Prokaryotes > Bacteria > Campylobacterota > Campylobacter)
Projected from a reference pathway through KEGG orthologs, so not all of it need apply to this organism.
Class: Human Diseases > Drug resistance: antimicrobial

The beta-lactam antibiotics are the most widely used group of antibiotics, which exert their effect by interfering with the structural crosslinking of peptidoglycans in bacterial cell walls. Over the past decades, a rapid increase in the number of beta-lactam-resistant clinical isolates is observed. Bacterial resistance to beta-lactam antibiotics can be achieved by any of the following strategies: producing inactivating enzymes called beta-lactamases, altering the beta-lactam targets of penicillin-binding proteins (PBPs), reducing transport of beta-lactams into the periplasmic space via changes in porins, and using the mechanisms for exclusion of beta-lactams by way of efflux pumps. Resistance may result from intrinsic properties of organisms, through gene mutations, and through plasmid- and transposon-specified genes.

Interactions and regulation (reference wiring, genes placed by orthology)
  Key: -> activation, -| inhibition, => induced expression, =| repressed expression, --- binding, -+- dissociation, ..> indirect effect, -/- lost interaction, ... state change.
  CLA_1382 [blaOXA-493] -| beta-Lactam antibiotics
  beta-Lactam antibiotics -| pbpA; mrdA; ftsI; the complex of cmeB/CLA_0988 [acrB] + cmeA/CLA_0987 [acrA] + cmeC/CLA_0986 [tolC]

Genes
  CLA_0987: RND family efflux transporter, membrane fusion subunit [K03585]
  cmeA (CLA_1558): multidrug efflux system CmeABC, periplasmic fusion protein CmeA [K03585]
  CLA_0988: efflux system, integral membrane component [K18138]
  cmeB (CLA_1559): multidrug efflux system CmeABC, inner membrane drug transporter CmeB [K18138]
  cmeC (CLA_1560): multidrug efflux system CmeABC, outer membrane lipoprotein CmeC [K18139]
  CLA_0986: type I secretion system, outer membrane protein, TolC family [K12340]
  pbpA (CLA_1074): penicillin-binding protein 1A [K05366; EC 2.4.99.28, 3.4.16.4]
  mrdA (CLA_0661): penicillin-binding protein 2 [K05515; EC 3.4.16.4]
  ftsI (CLA_1068): cell division protein FtsI / penicillin-binding protein [K03587; EC 3.4.16.4]
  CLA_1382: class D beta-lactamase [K22333; EC 3.5.2.6]
